A KEGG organism pathway
Organism: Candidatus Vesicomyidisocius calyptogenae (Prokaryotes > Bacteria > other Gammaproteobacteria > Vesicomyidisocius)
Derived from the reference map by orthology, which does not show that the pathway is active here.

Reactions
* UDP-N-acetyl-alpha-D-glucosamine => UDP-N-acetyl-3-(1-carboxyvinyl)-D-glucosamine. Phosphoenolpyruvate + UDP-N-acetyl-alpha-D-glucosamine <=> UDP-N-acetyl-3-(1-carboxyvinyl)-D-glucosamine + Orthophosphate (R00660, EC 2.5.1.7). Catalysed by UDP-N-acetylglucosamine 1-carboxyvinyltransferase: murA (COSY_0554).
* UDP-N-acetyl-3-(1-carboxyvinyl)-D-glucosamine => UDP-N-acetylmuramate. UDP-N-acetylmuramate + NAD+ <=> UDP-N-acetyl-3-(1-carboxyvinyl)-D-glucosamine + NADH + H+ (R03191, EC 1.3.1.98). Catalysed by UDP-N-acetylmuramate dehydrogenase: murB (COSY_0700).
* UDP-N-acetylmuramate => UDP-N-acetylmuramoyl-L-alanine. ATP + UDP-N-acetylmuramate + L-Alanine <=> ADP + Orthophosphate + UDP-N-acetylmuramoyl-L-alanine (R03193, EC 6.3.2.8). Catalysed by UDP-N-acetylmuramate--alanine ligase: murC (COSY_0699).
* UDP-N-acetylmuramoyl-L-alanine => UDP-N-acetylmuramoyl-L-alanyl-D-glutamate. ATP + UDP-N-acetylmuramoyl-L-alanine + D-Glutamate <=> ADP + Orthophosphate + UDP-N-acetylmuramoyl-L-alanyl-D-glutamate (R02783, EC 6.3.2.9). Catalysed by UDP-N-acetylmuramoylalanine--D-glutamate ligase: murD (COSY_0704).
* UDP-N-acetylmuramoyl-L-alanyl-gamma-D-glutamyl-L-lysine + D-Alanyl-D-alanine => UDPMurNAc(oyl-L-Ala-D-gamma-Glu-L-Lys-D-Ala-D-Ala). ATP + UDP-N-acetylmuramoyl-L-alanyl-gamma-D-glutamyl-L-lysine + D-Alanyl-D-alanine <=> ADP + Orthophosphate + UDPMurNAc(oyl-L-Ala-D-gamma-Glu-L-Lys-D-Ala-D-Ala) (R04573, EC 6.3.2.10). Catalysed by UDP-N-acetylmuramoyl-tripeptide--D-alanyl-D-alanine ligase: murF (COSY_0159).
* UDPMurNAc(oyl-L-Ala-D-gamma-Glu-L-Lys-D-Ala-D-Ala) + di-trans,poly-cis-Undecaprenyl phosphate => MurAc(oyl-L-Ala-D-gamma-Glu-L-Lys-D-Ala-D-Ala)-diphospho-undecaprenol. UDPMurNAc(oyl-L-Ala-D-gamma-Glu-L-Lys-D-Ala-D-Ala) + di-trans,poly-cis-Undecaprenyl phosphate <=> UMP + MurAc(oyl-L-Ala-D-gamma-Glu-L-Lys-D-Ala-D-Ala)-diphospho-undecaprenol (R05629, EC 2.7.8.13). Catalysed by phospho-N-acetylmuramoyl-pentapeptide-transferase: mraY (COSY_0291).
* MurAc(oyl-L-Ala-D-gamma-Glu-L-Lys-D-Ala-D-Ala)-diphospho-undecaprenol => Undecaprenyl-diphospho-N-acetylmuramoyl-(N-acetylglucosamine)-L-alanyl-gamma-D-glutamyl-L-lysyl-D-alanyl-D-alanine. MurAc(oyl-L-Ala-D-gamma-Glu-L-Lys-D-Ala-D-Ala)-diphospho-undecaprenol + UDP-N-acetyl-alpha-D-glucosamine <=> Undecaprenyl-diphospho-N-acetylmuramoyl-(N-acetylglucosamine)-L-alanyl-gamma-D-glutamyl-L-lysyl-D-alanyl-D-alanine + UDP (R05662, EC 2.4.1.227). Catalysed by UDP-N-acetylglucosamine--N-acetylmuramyl-(pentapeptide) pyrophosphoryl-undecaprenol N-acetylglucosamine transferase: murG (COSY_0460).
* UDP-N-acetylmuramoyl-L-alanyl-D-glutamate => UDP-N-acetylmuramoyl-L-alanyl-gamma-D-glutamyl-meso-2,6-diaminopimelate. ATP + UDP-N-acetylmuramoyl-L-alanyl-D-glutamate + meso-2,6-Diaminoheptanedioate <=> ADP + Orthophosphate + UDP-N-acetylmuramoyl-L-alanyl-gamma-D-glutamyl-meso-2,6-diaminopimelate (R02788, EC 6.3.2.13). Catalysed by UDP-N-acetylmuramoyl-L-alanyl-D-glutamate--2,6-diaminopimelate ligase: murE (COSY_0160).
* UDP-N-acetylmuramoyl-L-alanyl-gamma-D-glutamyl-meso-2,6-diaminopimelate + D-Alanyl-D-alanine => UDP-N-acetylmuramoyl-L-alanyl-D-glutamyl-6-carboxy-L-lysyl-D-alanyl-D-alanine. ATP + UDP-N-acetylmuramoyl-L-alanyl-gamma-D-glutamyl-meso-2,6-diaminopimelate + D-Alanyl-D-alanine <=> ADP + Orthophosphate + UDP-N-acetylmuramoyl-L-alanyl-D-glutamyl-6-carboxy-L-lysyl-D-alanyl-D-alanine (R04617, EC 6.3.2.10). Catalysed by UDP-N-acetylmuramoyl-tripeptide--D-alanyl-D-alanine ligase: murF.
* UDP-N-acetylmuramoyl-L-alanyl-D-glutamyl-6-carboxy-L-lysyl-D-alanyl-D-alanine + di-trans,poly-cis-Undecaprenyl phosphate => Undecaprenyl-diphospho-N-acetylmuramoyl-L-alanyl-D-glutamyl-meso-2,6-diaminopimeloyl-D-alanyl-D-alanine. UDP-N-acetylmuramoyl-L-alanyl-D-glutamyl-6-carboxy-L-lysyl-D-alanyl-D-alanine + di-trans,poly-cis-Undecaprenyl phosphate <=> UMP + Undecaprenyl-diphospho-N-acetylmuramoyl-L-alanyl-D-glutamyl-meso-2,6-diaminopimeloyl-D-alanyl-D-alanine (R05630, EC 2.7.8.13). Catalysed by phospho-N-acetylmuramoyl-pentapeptide-transferase: mraY.
* Undecaprenyl-diphospho-N-acetylmuramoyl-L-alanyl-D-glutamyl-meso-2,6-diaminopimeloyl-D-alanyl-D-alanine => Undecaprenyl-diphospho-N-acetylmuramoyl-(N-acetylglucosamine)-L-alanyl-D-glutamyl-meso-2,6-diaminopimeloyl-D-alanyl-D-alanine. Undecaprenyl-diphospho-N-acetylmuramoyl-L-alanyl-D-glutamyl-meso-2,6-diaminopimeloyl-D-alanyl-D-alanine + UDP-N-acetyl-alpha-D-glucosamine <=> Undecaprenyl-diphospho-N-acetylmuramoyl-(N-acetylglucosamine)-L-alanyl-D-glutamyl-meso-2,6-diaminopimeloyl-D-alanyl-D-alanine + UDP (R05032, EC 2.4.1.227). Catalysed by UDP-N-acetylglucosamine--N-acetylmuramyl-(pentapeptide) pyrophosphoryl-undecaprenol N-acetylglucosamine transferase: murG.
* UDP-N-acetyl-3-(1-carboxyvinyl)-D-glucosamine => UDP-N-acetylmuramate. UDP-N-acetylmuramate + NADP+ <=> UDP-N-acetyl-3-(1-carboxyvinyl)-D-glucosamine + NADPH + H+ (R03192, EC 1.3.1.98). Catalysed by UDP-N-acetylmuramate dehydrogenase: murB.
* D-Alanine <=> D-Alanyl-D-alanine. ATP + 2 D-Alanine <=> ADP + Orthophosphate + D-Alanyl-D-alanine (R01150, EC 6.3.2.4). Catalysed by D-alanine-D-alanine ligase: ddlB (COSY_0701).
* trans,trans-Farnesyl diphosphate => di-trans,poly-cis-Undecaprenyl diphosphate. trans,trans-Farnesyl diphosphate + 8 Isopentenyl diphosphate <=> di-trans,poly-cis-Undecaprenyl diphosphate + 8 Diphosphate (R06447, EC 2.5.1.31). Catalysed by undecaprenyl diphosphate synthase: uppS (COSY_0027).
* di-trans,poly-cis-Undecaprenyl diphosphate => di-trans,poly-cis-Undecaprenyl phosphate. di-trans,poly-cis-Undecaprenyl diphosphate + H2O <=> di-trans,poly-cis-Undecaprenyl phosphate + Orthophosphate (R05627, EC 3.6.1.27). Catalysed by undecaprenyl-diphosphatase: bacA (COSY_0409).

Other genes on the map
* rodA (COSY_0434): rod shape-determining protein RodA [K05837; EC 2.4.99.28]
* mrdA (COSY_0723): penicillin-binding protein 2 [K05515; EC 3.4.16.4]
* COSY_0433: D-alanyl-D-alanine carboxypeptidase [K07258; EC 3.4.16.4]

The pathway described above: Peptidoglycan biosynthesis - Candidatus Vesicomyidisocius calyptogenae
KEGG pathway vok00550
Class: Metabolism > Glycan biosynthesis and metabolism
